L-arginine biosynthesis in Stieleria marina

Class: Amino-acid biosynthesis. Proteins placed by automatic annotation (unreviewed entries).

Sub-pathway: N(2)-acetyl-L-ornithine from L-glutamate
Step 1 of 4: amino-acid N-acetyltransferase (EC 2.3.1.1); glutamate N-acetyltransferase (EC 2.3.1.35). Genes: argJ (K239x_45650, A0A517NZL6)
  L-glutamate + acetyl-CoA = N-acetyl-L-glutamate + CoA + H(+) [RHEA:24292]
  N(2)-acetyl-L-ornithine + L-glutamate = N-acetyl-L-glutamate + L-ornithine [RHEA:15349]
Step 2 of 4: acetylglutamate kinase (EC 2.7.2.8). Genes: argB (K239x_55510, A0A517P2D4)
  N-acetyl-L-glutamate + ATP = N-acetyl-L-glutamyl 5-phosphate + ADP [RHEA:14629]
Step 3 of 4: N-acetyl-gamma-glutamyl-phosphate reductase (EC 1.2.1.38). Genes: argC (K239x_28790, A0A517NUT4)
  N-acetyl-L-glutamate 5-semialdehyde + phosphate + NADP(+) = N-acetyl-L-glutamyl 5-phosphate + NADPH + H(+) [RHEA:21588]

Sub-pathway: carbamoyl phosphate from bicarbonate
Step 1 of 1: carbamoyl-phosphate synthase (glutamine-hydrolyzing) (EC 6.3.5.5). Genes: carA (K239x_34600, A0A517NWG2)
  hydrogencarbonate + L-glutamine + 2 ATP + H2O = carbamoyl phosphate + L-glutamate + 2 ADP + phosphate + 2 H(+) [RHEA:18633]
  L-glutamine + H2O = L-glutamate + NH4(+) [RHEA:15889]
Step 1 of 1: carbamoyl-phosphate synthase (glutamine-hydrolyzing) (EC 6.3.5.5); carbamoyl-phosphate synthase (ammonia) (EC 6.3.4.16). Genes: carB (K239x_54000, A0A517P1Y2)
  hydrogencarbonate + L-glutamine + 2 ATP + H2O = carbamoyl phosphate + L-glutamate + 2 ADP + phosphate + 2 H(+) [RHEA:18633]
  hydrogencarbonate + NH4(+) + 2 ATP = carbamoyl phosphate + 2 ADP + phosphate + 2 H(+) [RHEA:18029]

Sub-pathway: L-arginine from L-ornithine and carbamoyl phosphate
Step 2 of 3: argininosuccinate synthase (EC 6.3.4.5). Genes: argG (K239x_08250, A0A517NP32)
  L-citrulline + L-aspartate + ATP = 2-(N(omega)-L-arginino)succinate + AMP + diphosphate + H(+) [RHEA:10932]
Step 3 of 3: argininosuccinate lyase (EC 4.3.2.1). Genes: argH (K239x_02880, A0A517NMJ2)
  2-(N(omega)-L-arginino)succinate = fumarate + L-arginine [RHEA:24020]
